# DNA replication - Pedobacter paludisoli MW01-1-1
KEGG pathway pedm03030
Organism: Pedobacter paludisoli MW01-1-1 (Prokaryotes > Bacteria > Bacteroidota > Sphingobacteriales)
The steps and any description are KEGG's general ones. This genome's genes are matched to them by orthology.
Only part of this genome's gene assignments is listed here.
Class: Genetic Information Processing > Replication and repair

## Genes
* polA (ACJVDK_15320): DNA polymerase I [K02335; EC 2.7.7.7]
* dnaE (ACJVDK_08125): DNA polymerase III subunit alpha [K02337; EC 2.7.7.7]
* dnaN (ACJVDK_00475): DNA polymerase III subunit beta [K02338; EC 2.7.7.7]
